Clusters of the STRING functional association network
Organism: Porphyrobacter sanguineus

Copper ion binding, and Sigma-70, region 4: SHN50176.1 (Hypothetical protein); SHN50180.1 (Heavy-metal resistance); SHN50188.1 (RNA polymerase sigma-70 factor, ECF subfamily); SHN50193.1 (Copper-resistance protein, CopA family); SHN50198.1 (Copper resistance protein B)
Mixed, incl. Cellular ketone metabolic process, and Protein lipoylation: SHN48581.1 (Hypothetical protein); SHN49651.1 (Protein of unknown function); SHN49660.1 (Predicted unusual protein kinase regulating ubiquinone biosynthesis, A); SHN49666.1 (Protein-tyrosine phosphatase); ubiG (3-demethylubiquinone-9 3-methyltransferase); SHN50698.1 (Ubiquinone biosynthesis protein COQ9); lipB (Lipoyl(octanoyl) transferase); SHN51271.1 (Serine/threonine protein phosphatase 1); SHN51275.1 (Hypothetical protein); SHN51282.1 (Lactoylglutathione lyase); SHN52645.1 (Glyoxylase, beta-lactamase superfamily II); SHN52650.1 (Phage repressor protein C, contains Cro/C1-type HTH and peptisase s24 ); SHN52657.1 (Hypothetical protein); SHN52662.1 (Hypothetical protein); SHN53050.1 (2-octaprenyl-3-methyl-6-methoxy-1,4-benzoquinol hydroxylase); SHN53958.1 (TIGR00288 family protein); lipA (Lipoic acid synthetase); SHN53967.1 (Coenzyme Q-binding protein COQ10); ubiE (Demethylmenaquinone methyltransferase / 2-methoxy-6-polyprenyl-1,4-ben); SHN57224.1 (2-octaprenylphenol hydroxylase); gloB (Hydroxyacylglutathione hydrolase); SHN58054.1 (Hypothetical protein); coq7 (Ubiquinone biosynthesis monooxygenase Coq7); SHN64530.1 (Phosphate-selective porin O and P); SHN64535.1 (NUDIX domain-containing protein); SHN64541.1 (Monothiol glutaredoxin); SHN64545.1 (Transcriptional regulator, BolA protein family); SHN64549.1 (Hypothetical protein); SHN64567.1 (Hypothetical protein)
Mixed, incl. Ubiquinone metabolic process, and Protein lipoylation: SHN48581.1 (Hypothetical protein); SHN49651.1 (Protein of unknown function); SHN49660.1 (Predicted unusual protein kinase regulating ubiquinone biosynthesis, A); SHN49666.1 (Protein-tyrosine phosphatase); ubiG (3-demethylubiquinone-9 3-methyltransferase); SHN50698.1 (Ubiquinone biosynthesis protein COQ9); lipB (Lipoyl(octanoyl) transferase); SHN53050.1 (2-octaprenyl-3-methyl-6-methoxy-1,4-benzoquinol hydroxylase); SHN53958.1 (TIGR00288 family protein); lipA (Lipoic acid synthetase); SHN53967.1 (Coenzyme Q-binding protein COQ10); ubiE (Demethylmenaquinone methyltransferase / 2-methoxy-6-polyprenyl-1,4-ben); SHN57224.1 (2-octaprenylphenol hydroxylase); coq7 (Ubiquinone biosynthesis monooxygenase Coq7); SHN64530.1 (Phosphate-selective porin O and P); SHN64535.1 (NUDIX domain-containing protein); SHN64541.1 (Monothiol glutaredoxin); SHN64545.1 (Transcriptional regulator, BolA protein family); SHN64549.1 (Hypothetical protein); SHN64567.1 (Hypothetical protein)
Mixed, incl. Chaperone, and HSP20-like chaperone: hslV (ATP-dependent HslUV protease, peptidase subunit HslV); SHN50738.1 (ATP-dependent HslUV protease ATP-binding subunit HslU); clpP (ATP-dependent Clp protease proteolytic subunit ClpP); clpX (ATP-dependent Clp protease ATP-binding subunit ClpX); SHN52366.1 (HSP20 family protein); SHN52614.1 (DNA-binding transcriptional regulator, MerR family); SHN53869.1 (Molecular chaperone IbpA); dnaJ (Molecular chaperone DnaJ); dnaK (Molecular chaperone DnaK); grpE (Molecular chaperone GrpE); hrcA (Heat-inducible transcription repressor HrcA); SHN55932.1 (DnaJ domain-containing protein); clpB (ATP-dependent Clp protease ATP-binding subunit ClpB); SHN57936.1 (Two-component system, cell cycle response regulator CpdR); groL (Chaperonin GroEL); groS (Chaperonin GroES); lon (ATP-dependent proteinase. Serine peptidase. MEROPS family S16)
Mixed, incl. Ubiquinone biosynthesis, and Protein lipoylation: SHN48581.1 (Hypothetical protein); ubiG (3-demethylubiquinone-9 3-methyltransferase); SHN50698.1 (Ubiquinone biosynthesis protein COQ9); lipB (Lipoyl(octanoyl) transferase); SHN53050.1 (2-octaprenyl-3-methyl-6-methoxy-1,4-benzoquinol hydroxylase); SHN53958.1 (TIGR00288 family protein); lipA (Lipoic acid synthetase); SHN53967.1 (Coenzyme Q-binding protein COQ10); ubiE (Demethylmenaquinone methyltransferase / 2-methoxy-6-polyprenyl-1,4-ben); SHN57224.1 (2-octaprenylphenol hydroxylase); coq7 (Ubiquinone biosynthesis monooxygenase Coq7)
Ubiquinone biosynthesis, and FAD binding domain: ubiG (3-demethylubiquinone-9 3-methyltransferase); SHN50698.1 (Ubiquinone biosynthesis protein COQ9); SHN53050.1 (2-octaprenyl-3-methyl-6-methoxy-1,4-benzoquinol hydroxylase); ubiE (Demethylmenaquinone methyltransferase / 2-methoxy-6-polyprenyl-1,4-ben); SHN57224.1 (2-octaprenylphenol hydroxylase); coq7 (Ubiquinone biosynthesis monooxygenase Coq7)
Stress response, and HslUV protease complex: hslV (ATP-dependent HslUV protease, peptidase subunit HslV); SHN50738.1 (ATP-dependent HslUV protease ATP-binding subunit HslU); SHN52366.1 (HSP20 family protein); SHN53869.1 (Molecular chaperone IbpA); dnaJ (Molecular chaperone DnaJ); dnaK (Molecular chaperone DnaK); grpE (Molecular chaperone GrpE); hrcA (Heat-inducible transcription repressor HrcA); clpB (ATP-dependent Clp protease ATP-binding subunit ClpB); groL (Chaperonin GroEL); groS (Chaperonin GroES); lon (ATP-dependent proteinase. Serine peptidase. MEROPS family S16)
Mixed, incl. BolA protein, and Glutaredoxin: SHN64530.1 (Phosphate-selective porin O and P); SHN64535.1 (NUDIX domain-containing protein); SHN64541.1 (Monothiol glutaredoxin); SHN64545.1 (Transcriptional regulator, BolA protein family); SHN64549.1 (Hypothetical protein); SHN64567.1 (Hypothetical protein)
Mixed, incl. Methylglyoxal metabolic process, and External side of plasma membrane: SHN51271.1 (Serine/threonine protein phosphatase 1); SHN51275.1 (Hypothetical protein); SHN51282.1 (Lactoylglutathione lyase); SHN52645.1 (Glyoxylase, beta-lactamase superfamily II); SHN52650.1 (Phage repressor protein C, contains Cro/C1-type HTH and peptisase s24 ); SHN52657.1 (Hypothetical protein); SHN52662.1 (Hypothetical protein); gloB (Hydroxyacylglutathione hydrolase)
Protein folding chaperone, and Chaperone binding: dnaJ (Molecular chaperone DnaJ); dnaK (Molecular chaperone DnaK); grpE (Molecular chaperone GrpE); hrcA (Heat-inducible transcription repressor HrcA); groL (Chaperonin GroEL); groS (Chaperonin GroES)
Mixed, incl. Aminopeptidase, and Glutathione biosynthetic process: SHN48262.1 (Dipeptidyl aminopeptidase/acylaminoacyl peptidase); SHN48267.1 (Hypothetical protein); SHN48268.1 (Leucyl aminopeptidase); SHN48270.1 (Putative endonuclease); SHN48343.1 (Tricorn protease); SHN48616.1 (Glutamate--cysteine ligase); SHN48684.1 (Peptidyl-dipeptidase Dcp Metallo peptidase. MEROPS family M03A); SHN50148.1 (Di-and tricarboxylate transporter); SHN50152.1 (Dipeptidyl aminopeptidase/acylaminoacyl peptidase); SHN50748.1 (Dipeptidyl aminopeptidase/acylaminoacyl peptidase); SHN52816.1 (Prolyl oligopeptidase); pepA (Leucyl aminopeptidase); SHN54189.1 (Membrane protein DedA, SNARE-associated domain); gshB (Glutathione synthase); SHN54202.1 (Putative endonuclease); rsmI (16S rRNA (cytidine1402-2'-O)-methyltransferase); SHN54209.1 (Amino acid/amide ABC transporter substrate-binding protein, HAAT famil); SHN54219.1 (Esterase/lipase superfamily enzyme); SHN54223.1 (Beta-lactamase enzyme family protein); SHN54227.1 (MoxR-like ATPase); SHN54238.1 (Hypothetical protein); SHN54285.1 (Di-or tripeptidase); SHN54289.1 (Acetylornithine deacetylase/Succinyl-diaminopimelate desuccinylase); SHN56188.1 (Peptidase S46); SHN58831.1 (Putative endopeptidase); SHN58998.1 (Hypothetical protein); SHN59884.1 (Xaa-Pro aminopeptidase); SHN60476.1 (Dipeptidyl aminopeptidase/acylaminoacyl peptidase); katG-2 (Catalase-peroxidase); SHN61449.1 (Gamma-glutamyltransferase 2. Threonine peptidase. MEROPS family T03); SHN61453.1 (Hypothetical protein); SHN61457.1 (Hypothetical protein); SHN61461.1 (Hypothetical protein); SHN61466.1 (Hypothetical protein); SHN61982.1 (Gamma-glutamyltransferase 1. Threonine peptidase. MEROPS family T03); SHN62049.1 (protein-L-isoaspartate(D-aspartate) O-methyltransferase); SHN62057.1 (Hypothetical protein); SHN62062.1 (Dipeptidyl aminopeptidase/acylaminoacyl peptidase); SHN62066.1 ((2Fe-2S) ferredoxin); SHN62653.1 (Protein of unknown function); SHN62656.1 (Acetylornithine deacetylase/Succinyl-diaminopimelate desuccinylase); SHN62926.1 (Hypothetical protein); SHN62932.1 (Aminopeptidase N); SHN62936.1 (Conserved hypothetical protein)
Mixed, incl. Prolyl oligopeptidase family, and Peptide catabolic process: SHN48262.1 (Dipeptidyl aminopeptidase/acylaminoacyl peptidase); SHN48343.1 (Tricorn protease); SHN48684.1 (Peptidyl-dipeptidase Dcp Metallo peptidase. MEROPS family M03A); SHN50148.1 (Di-and tricarboxylate transporter); SHN50152.1 (Dipeptidyl aminopeptidase/acylaminoacyl peptidase); SHN50748.1 (Dipeptidyl aminopeptidase/acylaminoacyl peptidase); SHN52816.1 (Prolyl oligopeptidase); SHN54285.1 (Di-or tripeptidase); SHN54289.1 (Acetylornithine deacetylase/Succinyl-diaminopimelate desuccinylase); SHN56188.1 (Peptidase S46); SHN58831.1 (Putative endopeptidase); SHN59884.1 (Xaa-Pro aminopeptidase); SHN60476.1 (Dipeptidyl aminopeptidase/acylaminoacyl peptidase); katG-2 (Catalase-peroxidase); SHN61449.1 (Gamma-glutamyltransferase 2. Threonine peptidase. MEROPS family T03); SHN61453.1 (Hypothetical protein); SHN61457.1 (Hypothetical protein); SHN61461.1 (Hypothetical protein); SHN61466.1 (Hypothetical protein); SHN62049.1 (protein-L-isoaspartate(D-aspartate) O-methyltransferase); SHN62057.1 (Hypothetical protein); SHN62062.1 (Dipeptidyl aminopeptidase/acylaminoacyl peptidase); SHN62066.1 ((2Fe-2S) ferredoxin); SHN62653.1 (Protein of unknown function); SHN62656.1 (Acetylornithine deacetylase/Succinyl-diaminopimelate desuccinylase)
Mixed, incl. Prolyl oligopeptidase family, and Peptidase M20: SHN48262.1 (Dipeptidyl aminopeptidase/acylaminoacyl peptidase); SHN48343.1 (Tricorn protease); SHN48684.1 (Peptidyl-dipeptidase Dcp Metallo peptidase. MEROPS family M03A); SHN50148.1 (Di-and tricarboxylate transporter); SHN50152.1 (Dipeptidyl aminopeptidase/acylaminoacyl peptidase); SHN50748.1 (Dipeptidyl aminopeptidase/acylaminoacyl peptidase); SHN52816.1 (Prolyl oligopeptidase); SHN54285.1 (Di-or tripeptidase); SHN54289.1 (Acetylornithine deacetylase/Succinyl-diaminopimelate desuccinylase); SHN56188.1 (Peptidase S46); SHN58831.1 (Putative endopeptidase); SHN59884.1 (Xaa-Pro aminopeptidase); SHN60476.1 (Dipeptidyl aminopeptidase/acylaminoacyl peptidase); SHN62653.1 (Protein of unknown function); SHN62656.1 (Acetylornithine deacetylase/Succinyl-diaminopimelate desuccinylase)
Peptidase M20, and Metallopeptidase, catalytic domain superfamily: SHN54285.1 (Di-or tripeptidase); SHN54289.1 (Acetylornithine deacetylase/Succinyl-diaminopimelate desuccinylase); SHN59884.1 (Xaa-Pro aminopeptidase); SHN60476.1 (Dipeptidyl aminopeptidase/acylaminoacyl peptidase); SHN62653.1 (Protein of unknown function); SHN62656.1 (Acetylornithine deacetylase/Succinyl-diaminopimelate desuccinylase)
Prolyl oligopeptidase family, and Lipase activity: SHN48684.1 (Peptidyl-dipeptidase Dcp Metallo peptidase. MEROPS family M03A); SHN50748.1 (Dipeptidyl aminopeptidase/acylaminoacyl peptidase); SHN52816.1 (Prolyl oligopeptidase); SHN56188.1 (Peptidase S46); SHN58831.1 (Putative endopeptidase)
Mixed, incl. Omega peptidase activity, and Peptidase activity: SHN61449.1 (Gamma-glutamyltransferase 2. Threonine peptidase. MEROPS family T03); SHN61453.1 (Hypothetical protein); SHN61457.1 (Hypothetical protein); SHN61461.1 (Hypothetical protein); SHN61466.1 (Hypothetical protein)
Mixed, incl. Glutathione biosynthetic process, and Macro domain-like: SHN48267.1 (Hypothetical protein); SHN48268.1 (Leucyl aminopeptidase); SHN48270.1 (Putative endonuclease); SHN48616.1 (Glutamate--cysteine ligase); pepA (Leucyl aminopeptidase); SHN54189.1 (Membrane protein DedA, SNARE-associated domain); gshB (Glutathione synthase); SHN54202.1 (Putative endonuclease); rsmI (16S rRNA (cytidine1402-2'-O)-methyltransferase); SHN54209.1 (Amino acid/amide ABC transporter substrate-binding protein, HAAT famil); SHN54219.1 (Esterase/lipase superfamily enzyme); SHN54223.1 (Beta-lactamase enzyme family protein); SHN54227.1 (MoxR-like ATPase); SHN54238.1 (Hypothetical protein); SHN58998.1 (Hypothetical protein); SHN61982.1 (Gamma-glutamyltransferase 1. Threonine peptidase. MEROPS family T03); SHN62926.1 (Hypothetical protein); SHN62932.1 (Aminopeptidase N); SHN62936.1 (Conserved hypothetical protein)
Mixed, incl. Glutathione biosynthetic process, and Macro domain-like: SHN48267.1 (Hypothetical protein); SHN48268.1 (Leucyl aminopeptidase); SHN48270.1 (Putative endonuclease); SHN48616.1 (Glutamate--cysteine ligase); pepA (Leucyl aminopeptidase); gshB (Glutathione synthase); SHN58998.1 (Hypothetical protein); SHN61982.1 (Gamma-glutamyltransferase 1. Threonine peptidase. MEROPS family T03); SHN62926.1 (Hypothetical protein); SHN62932.1 (Aminopeptidase N); SHN62936.1 (Conserved hypothetical protein)
Glutathione biosynthetic process, and Macro domain-like: SHN48268.1 (Leucyl aminopeptidase); SHN48616.1 (Glutamate--cysteine ligase); pepA (Leucyl aminopeptidase); gshB (Glutathione synthase); SHN61982.1 (Gamma-glutamyltransferase 1. Threonine peptidase. MEROPS family T03)
Mixed, incl. Tetrapyrrole methylase, and SNARE associated Golgi protein: SHN54189.1 (Membrane protein DedA, SNARE-associated domain); SHN54202.1 (Putative endonuclease); rsmI (16S rRNA (cytidine1402-2'-O)-methyltransferase); SHN54209.1 (Amino acid/amide ABC transporter substrate-binding protein, HAAT famil); SHN54219.1 (Esterase/lipase superfamily enzyme); SHN54223.1 (Beta-lactamase enzyme family protein)
Mixed, incl. Symporter activity, and Citrate transporter: SHN49464.1 (neurotransmitter:Na+ symporter, NSS family); SHN49522.1 (Hippurate hydrolase); SHN49529.1 (TrkA-C domain-containing protein); SHN49548.1 (Hypothetical protein); SHN51073.1 (Signal peptide peptidase A. Serine peptidase. MEROPS family S49); SHN51100.1 (HicB family protein); SHN51106.1 (Chromosome partitioning protein); SHN51118.1 (Uncharacterized protein); SHN51125.1 (Bacterioferritin-associated ferredoxin); SHN51133.1 (Bacterioferritin); SHN52973.1 (Uncharacterized membrane protein YckC, RDD family); SHN52986.1 (solute:Na+ symporter, SSS family); SHN55946.1 (Solute carrier family 13 (sodium-dependent dicarboxylate transporter),); SHN56992.1 (Bile acid:Na+ symporter, BASS family); SHN60019.1 (Na+/H+-dicarboxylate symporter); SHN60470.1 (Choline/carnitine/betaine transport); SHN61568.1 (Alanine or glycine:cation symporter, AGCS family); SHN62893.1 (3(or 17)beta-hydroxysteroid dehydrogenase); SHN62898.1 (Glutathione S-transferase); SHN62905.1 (Hypothetical protein); SHN62906.1 (Putative membrane protein); SHN64591.1 (Mn2+ and Fe2+ transporters of the NRAMP family)
Symporter activity, and Citrate transporter: SHN49464.1 (neurotransmitter:Na+ symporter, NSS family); SHN49522.1 (Hippurate hydrolase); SHN49529.1 (TrkA-C domain-containing protein); SHN49548.1 (Hypothetical protein); SHN52986.1 (solute:Na+ symporter, SSS family); SHN55946.1 (Solute carrier family 13 (sodium-dependent dicarboxylate transporter),); SHN56992.1 (Bile acid:Na+ symporter, BASS family); SHN60019.1 (Na+/H+-dicarboxylate symporter); SHN60470.1 (Choline/carnitine/betaine transport); SHN61568.1 (Alanine or glycine:cation symporter, AGCS family); SHN64591.1 (Mn2+ and Fe2+ transporters of the NRAMP family)
Mixed, incl. Symport, and Citrate transporter: SHN49464.1 (neurotransmitter:Na+ symporter, NSS family); SHN52986.1 (solute:Na+ symporter, SSS family); SHN55946.1 (Solute carrier family 13 (sodium-dependent dicarboxylate transporter),); SHN60470.1 (Choline/carnitine/betaine transport); SHN61568.1 (Alanine or glycine:cation symporter, AGCS family); SHN64591.1 (Mn2+ and Fe2+ transporters of the NRAMP family)
Mixed, incl. Bacterial PH domain, and RDD family: SHN51073.1 (Signal peptide peptidase A. Serine peptidase. MEROPS family S49); SHN51100.1 (HicB family protein); SHN51106.1 (Chromosome partitioning protein); SHN51118.1 (Uncharacterized protein); SHN51125.1 (Bacterioferritin-associated ferredoxin); SHN51133.1 (Bacterioferritin); SHN52973.1 (Uncharacterized membrane protein YckC, RDD family); SHN62893.1 (3(or 17)beta-hydroxysteroid dehydrogenase); SHN62898.1 (Glutathione S-transferase); SHN62905.1 (Hypothetical protein); SHN62906.1 (Putative membrane protein)
Mixed, incl. Bacterial PH domain, and RDD family: SHN51073.1 (Signal peptide peptidase A. Serine peptidase. MEROPS family S49); SHN52973.1 (Uncharacterized membrane protein YckC, RDD family); SHN62893.1 (3(or 17)beta-hydroxysteroid dehydrogenase); SHN62898.1 (Glutathione S-transferase); SHN62905.1 (Hypothetical protein); SHN62906.1 (Putative membrane protein)
Mixed, incl. Ribbon-helix-helix, and Ferric iron binding: SHN51100.1 (HicB family protein); SHN51106.1 (Chromosome partitioning protein); SHN51118.1 (Uncharacterized protein); SHN51125.1 (Bacterioferritin-associated ferredoxin); SHN51133.1 (Bacterioferritin)
Mixed, incl. Queuosine biosynthesis, and EamA domain: queF (7-cyano-7-deazaguanine reductase); SHN50879.1 (2,4-dienoyl-CoA reductase); SHN50885.1 (Threonine/homoserine efflux transporter RhtA); queE (Organic radical activating enzyme); SHN57621.1 (Sterol desaturase/sphingolipid hydroxylase, fatty acid hydroxylase sup); SHN57625.1 (Hypothetical protein); SHN57630.1 (TIGR01244 family protein); SHN57633.1 (Cold-shock DNA-binding protein family); SHN57647.1 (Molecular chaperone Hsp33); SHN57649.1 (Hypothetical protein); queC (preQ(0) biosynthesis protein QueC); SHN57659.1 (Major Facilitator Superfamily protein); SHN57916.1 (Peptidoglycan/LPS O-acetylase OafA/YrhL, contains acyltransferase and ); SHN59181.1 (Hypothetical protein); SHN59186.1 (Nuclease homologue); SHN62022.1 (Hypothetical protein); SHN62027.1 (3',5'-cyclic AMP phosphodiesterase CpdA); SHN62032.1 (Hypothetical protein); SHN62036.1 (UrcA family protein); SHN62914.1 (Hypothetical protein); SHN62916.1 (L-threonine aldolase); SHN62923.1 (Permease of the drug/metabolite transporter (DMT) superfamily)
Mixed, incl. EamA domain, and UrcA family protein: SHN50879.1 (2,4-dienoyl-CoA reductase); SHN50885.1 (Threonine/homoserine efflux transporter RhtA); SHN57916.1 (Peptidoglycan/LPS O-acetylase OafA/YrhL, contains acyltransferase and ); SHN59181.1 (Hypothetical protein); SHN59186.1 (Nuclease homologue); SHN62022.1 (Hypothetical protein); SHN62027.1 (3',5'-cyclic AMP phosphodiesterase CpdA); SHN62032.1 (Hypothetical protein); SHN62036.1 (UrcA family protein); SHN62914.1 (Hypothetical protein); SHN62916.1 (L-threonine aldolase); SHN62923.1 (Permease of the drug/metabolite transporter (DMT) superfamily)
Mixed, incl. NADH:flavin oxidoreductase / NADH oxidase family, and Acyltransferase family: SHN50879.1 (2,4-dienoyl-CoA reductase); SHN50885.1 (Threonine/homoserine efflux transporter RhtA); SHN57916.1 (Peptidoglycan/LPS O-acetylase OafA/YrhL, contains acyltransferase and ); SHN59181.1 (Hypothetical protein); SHN59186.1 (Nuclease homologue)
Queuosine biosynthesis, and Protein spinster-like: queF (7-cyano-7-deazaguanine reductase); queE (Organic radical activating enzyme); SHN57647.1 (Molecular chaperone Hsp33); SHN57649.1 (Hypothetical protein); queC (preQ(0) biosynthesis protein QueC); SHN57659.1 (Major Facilitator Superfamily protein)
Mostly uncharacterized, incl. HotDog domain superfamily, and Cryptochrome/DNA photolyase, FAD-binding domain-like superfamily: SHN49566.1 (Uncharacterized domain 1-containing protein); SHN49570.1 (Protein of unknown function); SHN49594.1 (Hypothetical protein); SHN49599.1 (Cell division protein ZapA); SHN49611.1 (Protein of unknown function); SHN50891.1 (Uncharacterized membrane protein); SHN52478.1 (Hypothetical protein); SHN52481.1 (Dimethylhistidine N-methyltransferase); SHN52486.1 (Ergothioneine biosynthesis protein EgtB); SHN52706.1 (Protein of unknown function); SHN52711.1 (Deoxyribodipyrimidine photolyase-related protein); SHN52716.1 (Glutathione S-transferase); SHN53611.1 (Cell division protein ZapE); SHN53614.1 (Acyl-coenzyme A thioesterase PaaI, contains HGG motif); SHN53623.1 (NAD(P)-dependent dehydrogenase, short-chain alcohol dehydrogenase fami); SHN56887.1 (Hypothetical protein); SHN58932.1 (Predicted lactoylglutathione lyase); SHN58936.1 (Xaa-Pro aminopeptidase); SHN58940.1 (Oligopeptidase B. Serine peptidase. MEROPS family S09A); SHN58949.1 (acyl-CoA thioester hydrolase); SHN59140.1 (Hypothetical protein); SHN59145.1 (Uncharacterized conserved protein, contains Zn-finger domain); SHN59637.1 (Uncharacterized conserved protein); SHN59641.1 (Uncharacterized membrane protein); SHN59647.1 (Uncaracterized surface protein containing fasciclin (FAS1) repeats); SHN59650.1 (Deoxyribodipyrimidine photo-lyase family protein (cryptochrome)); SHN60072.1 (Uncharacterized conserved protein, DUF427 family); SHN62188.1 (Hypothetical protein); SHN62192.1 (Putative auto-transporter adhesin, head GIN domain); SHN62556.1 (Hypothetical protein); SHN64577.1 (acyl-CoA thioester hydrolase)
Mixed, incl. HotDog domain superfamily, and Cryptochrome/DNA photolyase, FAD-binding domain-like superfamily: SHN50891.1 (Uncharacterized membrane protein); SHN52478.1 (Hypothetical protein); SHN52481.1 (Dimethylhistidine N-methyltransferase); SHN52486.1 (Ergothioneine biosynthesis protein EgtB); SHN52706.1 (Protein of unknown function); SHN52711.1 (Deoxyribodipyrimidine photolyase-related protein); SHN52716.1 (Glutathione S-transferase); SHN53611.1 (Cell division protein ZapE); SHN53614.1 (Acyl-coenzyme A thioesterase PaaI, contains HGG motif); SHN53623.1 (NAD(P)-dependent dehydrogenase, short-chain alcohol dehydrogenase fami); SHN56887.1 (Hypothetical protein); SHN58932.1 (Predicted lactoylglutathione lyase); SHN58936.1 (Xaa-Pro aminopeptidase); SHN58940.1 (Oligopeptidase B. Serine peptidase. MEROPS family S09A); SHN58949.1 (acyl-CoA thioester hydrolase); SHN59637.1 (Uncharacterized conserved protein); SHN59641.1 (Uncharacterized membrane protein); SHN59647.1 (Uncaracterized surface protein containing fasciclin (FAS1) repeats); SHN59650.1 (Deoxyribodipyrimidine photo-lyase family protein (cryptochrome)); SHN60072.1 (Uncharacterized conserved protein, DUF427 family); SHN62188.1 (Hypothetical protein); SHN62192.1 (Putative auto-transporter adhesin, head GIN domain); SHN64577.1 (acyl-CoA thioester hydrolase)
Mixed, incl. Cryptochrome/DNA photolyase, FAD-binding domain-like superfamily, and Response to organic substance: SHN50891.1 (Uncharacterized membrane protein); SHN52478.1 (Hypothetical protein); SHN52481.1 (Dimethylhistidine N-methyltransferase); SHN52486.1 (Ergothioneine biosynthesis protein EgtB); SHN52706.1 (Protein of unknown function); SHN52711.1 (Deoxyribodipyrimidine photolyase-related protein); SHN52716.1 (Glutathione S-transferase); SHN53611.1 (Cell division protein ZapE); SHN53614.1 (Acyl-coenzyme A thioesterase PaaI, contains HGG motif); SHN53623.1 (NAD(P)-dependent dehydrogenase, short-chain alcohol dehydrogenase fami); SHN59637.1 (Uncharacterized conserved protein); SHN59641.1 (Uncharacterized membrane protein); SHN59647.1 (Uncaracterized surface protein containing fasciclin (FAS1) repeats); SHN59650.1 (Deoxyribodipyrimidine photo-lyase family protein (cryptochrome)); SHN60072.1 (Uncharacterized conserved protein, DUF427 family)
Mixed, incl. Cryptochrome/DNA photolyase, FAD-binding domain-like superfamily, and FAS1 domain: SHN52706.1 (Protein of unknown function); SHN52711.1 (Deoxyribodipyrimidine photolyase-related protein); SHN52716.1 (Glutathione S-transferase); SHN59637.1 (Uncharacterized conserved protein); SHN59641.1 (Uncharacterized membrane protein); SHN59647.1 (Uncaracterized surface protein containing fasciclin (FAS1) repeats); SHN59650.1 (Deoxyribodipyrimidine photo-lyase family protein (cryptochrome))
Mixed, incl. C-type lectin fold, and Response to nitrogen compound: SHN50891.1 (Uncharacterized membrane protein); SHN52478.1 (Hypothetical protein); SHN52481.1 (Dimethylhistidine N-methyltransferase); SHN52486.1 (Ergothioneine biosynthesis protein EgtB); SHN60072.1 (Uncharacterized conserved protein, DUF427 family)
